Clusters of the STRING functional association network
Organism: Oryza barthii

Glycosyl transferase, family 31, and Beta-glucuronosyltransferase GlcAT14A/B/C: A0A0D3EJ22, A0A0D3EJF6, A0A0D3EN98, A0A0D3EWI1, A0A0D3EZV2, A0A0D3F6K5, A0A0D3F6U0, A0A0D3F8X7, A0A0D3FD73, A0A0D3FDQ9, A0A0D3FGQ8, A0A0D3FGQ9, A0A0D3FGV0, A0A0D3FHR0, A0A0D3FKP3, A0A0D3FLX9, A0A0D3FMP0, A0A0D3FMP5, A0A0D3FQC3, A0A0D3FQC7, A0A0D3FTY7, A0A0D3FXQ5, A0A0D3FY84, A0A0D3G7W9, A0A0D3G9Q4, A0A0D3GAI7, A0A0D3GDE8, A0A0D3GEI0, A0A0D3GFQ4, A0A0D3GIF5, A0A0D3GJX7, A0A0D3GNB6, A0A0D3GNC0, A0A0D3GVS8, A0A0D3GVW2, A0A0D3GW15, A0A0D3GW92, A0A0D3GZU1, A0A0D3H1A3, A0A0D3H1W6, A0A0D3H675, A0A0D3H676, A0A0D3H769, A0A0D3H770, A0A0D3HE11, A0A0D3HG06, A0A0D3HRH6, A0A0D3HU64, A0A0D3HWP8, A0A0D3HX83
Glycosyl transferase, family 31, and Beta-glucuronosyltransferase GlcAT14A/B/C: A0A0D3EJ22, A0A0D3EN98, A0A0D3EWI1, A0A0D3EZV2, A0A0D3F6K5, A0A0D3F6U0, A0A0D3F8X7, A0A0D3FD73, A0A0D3FDQ9, A0A0D3FGQ8, A0A0D3FGQ9, A0A0D3FGV0, A0A0D3FKP3, A0A0D3FLX9, A0A0D3FMP0, A0A0D3FMP5, A0A0D3FQC3, A0A0D3FQC7, A0A0D3FTY7, A0A0D3FXQ5, A0A0D3G7W9, A0A0D3G9Q4, A0A0D3GDE8, A0A0D3GEI0, A0A0D3GFQ4, A0A0D3GIF5, A0A0D3GJX7, A0A0D3GNB6, A0A0D3GNC0, A0A0D3GVS8, A0A0D3GW15, A0A0D3GW92, A0A0D3GZU1, A0A0D3H1A3, A0A0D3H1W6, A0A0D3HE11, A0A0D3HG06, A0A0D3HRH6, A0A0D3HU64, A0A0D3HWP8, A0A0D3HX83
Glycosyl transferase, family 31, and Beta-glucuronosyltransferase GlcAT14A/B/C: A0A0D3EJ22, A0A0D3EN98, A0A0D3EWI1, A0A0D3EZV2, A0A0D3F6K5, A0A0D3F6U0, A0A0D3F8X7, A0A0D3FD73, A0A0D3FGQ8, A0A0D3FGQ9, A0A0D3FGV0, A0A0D3FLX9, A0A0D3FMP0, A0A0D3FQC3, A0A0D3FQC7, A0A0D3FTY7, A0A0D3FXQ5, A0A0D3G7W9, A0A0D3G9Q4, A0A0D3GDE8, A0A0D3GEI0, A0A0D3GFQ4, A0A0D3GIF5, A0A0D3GNB6, A0A0D3GVS8, A0A0D3GW15, A0A0D3GW92, A0A0D3GZU1, A0A0D3H1A3, A0A0D3H1W6, A0A0D3HE11, A0A0D3HG06, A0A0D3HRH6, A0A0D3HU64, A0A0D3HWP8, A0A0D3HX83
Glycosyl transferase, family 31, and GT29-like superfamiliy: A0A0D3EN98, A0A0D3EWI1, A0A0D3EZV2, A0A0D3F6K5, A0A0D3F6U0, A0A0D3FD73, A0A0D3FGQ8, A0A0D3FGV0, A0A0D3FLX9, A0A0D3FMP0, A0A0D3FQC3, A0A0D3FQC7, A0A0D3FXQ5, A0A0D3G7W9, A0A0D3G9Q4, A0A0D3GDE8, A0A0D3GEI0, A0A0D3GFQ4, A0A0D3GNB6, A0A0D3GVS8, A0A0D3GW15, A0A0D3GW92, A0A0D3GZU1, A0A0D3H1A3, A0A0D3H1W6, A0A0D3HE11, A0A0D3HRH6, A0A0D3HU64, A0A0D3HWP8, A0A0D3HX83
Glycosyl transferase, family 31, and GT29-like superfamiliy: A0A0D3EN98, A0A0D3EWI1, A0A0D3EZV2, A0A0D3F6K5, A0A0D3F6U0, A0A0D3FGV0, A0A0D3FLX9, A0A0D3FMP0, A0A0D3FQC3, A0A0D3FQC7, A0A0D3FXQ5, A0A0D3G7W9, A0A0D3G9Q4, A0A0D3GDE8, A0A0D3GEI0, A0A0D3GFQ4, A0A0D3GNB6, A0A0D3GVS8, A0A0D3GW15, A0A0D3GZU1, A0A0D3H1A3, A0A0D3H1W6, A0A0D3HRH6, A0A0D3HWP8, A0A0D3HX83
Mixed, incl. Galactoside-binding lectin, and GT29-like superfamiliy: A0A0D3EN98, A0A0D3EWI1, A0A0D3EZV2, A0A0D3F6K5, A0A0D3F6U0, A0A0D3FGV0, A0A0D3FLX9, A0A0D3FMP0, A0A0D3FQC7, A0A0D3FXQ5, A0A0D3GEI0, A0A0D3GFQ4, A0A0D3GVS8, A0A0D3GW15, A0A0D3H1A3, A0A0D3H1W6, A0A0D3HRH6, A0A0D3HWP8, A0A0D3HX83
Mixed, incl. GT29-like superfamiliy, and Galactoside-binding lectin: A0A0D3EN98, A0A0D3EWI1, A0A0D3EZV2, A0A0D3F6K5, A0A0D3FGV0, A0A0D3FLX9, A0A0D3FMP0, A0A0D3FXQ5, A0A0D3GVS8, A0A0D3GW15, A0A0D3HRH6, A0A0D3HWP8
Mixed, incl. GT29-like superfamiliy, and Galactoside-binding lectin: A0A0D3EN98, A0A0D3EWI1, A0A0D3FGV0, A0A0D3FLX9, A0A0D3GVS8, A0A0D3HRH6, A0A0D3HWP8
Galactoside-binding lectin, and Lewis blood group biosynthesis: A0A0D3F6U0, A0A0D3FQC7, A0A0D3GEI0, A0A0D3H1A3, A0A0D3H1W6
Glycosphingolipid biosynthesis - lacto and neolacto series: A0A0D3EJF6, A0A0D3FHR0, A0A0D3FY84, A0A0D3GAI7, A0A0D3GVW2, A0A0D3H675, A0A0D3H676, A0A0D3H769, A0A0D3H770
Mixed, incl. Protein phosphatase inhibitor  , and Serine-threonine protein phosphatase, N-terminal: A0A0D3EZ36, A0A0D3F2S2, A0A0D3FC63, A0A0D3FEU4, A0A0D3FTV2, A0A0D3G5B8, A0A0D3G5P7, A0A0D3H114, A0A0D3HDA0, A0A0D3HKA7
Glycosyl transferase family 8, and Protein of unknown function DUF604: A0A0D3FFC4, A0A0D3FHF8, A0A0D3FZA6, A0A0D3G3C7, A0A0D3GEG9
Mixed, incl. Protein phosphatase inhibitor  , and Protein phosphatase inhibitor 2 (IPP-2): A0A0D3EZ36, A0A0D3FTV2, A0A0D3G5P7, A0A0D3H114, A0A0D3HKA7
Galactosylgalactosylxylosylprotein 3-beta-glucuronosyltransferase activity, and Mucopolysaccharide metabolic process: A0A0D3EJ29, A0A0D3FH48, A0A0D3FIT9, A0A0D3FQ23, A0A0D3G0Z9, A0A0D3G1P8, A0A0D3G2Q1, A0A0D3G489, A0A0D3GAQ4, A0A0D3GD13, A0A0D3GFU2, A0A0D3GK56, A0A0D3GU38
Galactosylgalactosylxylosylprotein 3-beta-glucuronosyltransferase activity, and Mucopolysaccharide metabolic process: A0A0D3FH48, A0A0D3FIT9, A0A0D3FQ23, A0A0D3G1P8, A0A0D3GAQ4, A0A0D3GD13, A0A0D3GK56, A0A0D3GU38
Alpha-mannosidase activity, and N-glycan trimming and elongation in the cis-Golgi: A0A0D3FBM5, A0A0D3FCH8, A0A0D3FZW8, A0A0D3G4E9, A0A0D3GEU2, A0A0D3HB24, A0A0D3HMG1
Soladodine glucosyltransferase activity, and Arabinosyltransferase activity: A0A0D3EWQ6, A0A0D3FEH4, A0A0D3FKU6, A0A0D3FS70, A0A0D3GF76, A0A0D3GQ56
Exostosin-like, and Glycosyltransferase 34: A0A0D3EIQ6, A0A0D3EQT2, A0A0D3ERQ0, A0A0D3EVB4, A0A0D3EXZ4, A0A0D3EY40, A0A0D3F1Q5, A0A0D3F5R0, A0A0D3F7K0, A0A0D3FA13, A0A0D3FDQ1, A0A0D3FHF0, A0A0D3FHF1, A0A0D3FHJ4, A0A0D3FHJ5, A0A0D3FHY0, A0A0D3FMJ0, A0A0D3FTW4, A0A0D3FVC2, A0A0D3FZ69, A0A0D3FZF9, A0A0D3G1H8, A0A0D3G830, A0A0D3GAA4, A0A0D3GDE6, A0A0D3GG96, A0A0D3GGP0, A0A0D3GHF0, A0A0D3GIA6, A0A0D3GJY4, A0A0D3GKK1, A0A0D3GN59, A0A0D3GQ35, A0A0D3GS29, A0A0D3GSI7, A0A0D3H0N5, A0A0D3H291, A0A0D3HBQ6, A0A0D3HC25, A0A0D3HEE1, A0A0D3HEE2, A0A0D3HGW0, A0A0D3HHN9, A0A0D3HK11, A0A0D3HL75, A0A0D3HQV7, A0A0D3HRG7, A0A0D3HSM1, A0A0D3HTJ5, A0A0D3HVV7
Exostosin-like, and Glycosyltransferase 34: A0A0D3EIQ6, A0A0D3ERQ0, A0A0D3EY40, A0A0D3F1Q5, A0A0D3F5R0, A0A0D3F7K0, A0A0D3FA13, A0A0D3FDQ1, A0A0D3FHF0, A0A0D3FHF1, A0A0D3FHJ4, A0A0D3FHJ5, A0A0D3FHY0, A0A0D3FMJ0, A0A0D3FVC2, A0A0D3FZ69, A0A0D3GAA4, A0A0D3GDE6, A0A0D3GG96, A0A0D3GGP0, A0A0D3GHF0, A0A0D3GJY4, A0A0D3GKK1, A0A0D3GN59, A0A0D3GQ35, A0A0D3GS29, A0A0D3GSI7, A0A0D3H0N5, A0A0D3H291, A0A0D3HBQ6, A0A0D3HC25, A0A0D3HEE1, A0A0D3HEE2, A0A0D3HGW0, A0A0D3HHN9, A0A0D3HL75, A0A0D3HQV7, A0A0D3HRG7, A0A0D3HSM1, A0A0D3HTJ5
Exostosin-like: A0A0D3EIQ6, A0A0D3ERQ0, A0A0D3EY40, A0A0D3F1Q5, A0A0D3F5R0, A0A0D3F7K0, A0A0D3FA13, A0A0D3FHY0, A0A0D3FMJ0, A0A0D3FVC2, A0A0D3FZ69, A0A0D3GAA4, A0A0D3GDE6, A0A0D3GG96, A0A0D3GJY4, A0A0D3GKK1, A0A0D3GN59, A0A0D3GSI7, A0A0D3H0N5, A0A0D3H291, A0A0D3HBQ6, A0A0D3HC25, A0A0D3HEE1, A0A0D3HHN9, A0A0D3HL75, A0A0D3HQV7, A0A0D3HTJ5
Exostosin-like: A0A0D3ERQ0, A0A0D3EY40, A0A0D3F1Q5, A0A0D3F5R0, A0A0D3FHY0, A0A0D3FMJ0, A0A0D3FVC2, A0A0D3FZ69, A0A0D3GAA4, A0A0D3GDE6, A0A0D3GG96, A0A0D3GJY4, A0A0D3GKK1, A0A0D3GSI7, A0A0D3H0N5, A0A0D3H291, A0A0D3HBQ6, A0A0D3HC25, A0A0D3HEE1, A0A0D3HHN9, A0A0D3HQV7, A0A0D3HTJ5
Exostosin-like: A0A0D3EY40, A0A0D3F5R0, A0A0D3FHY0, A0A0D3FMJ0, A0A0D3FVC2, A0A0D3FZ69, A0A0D3GAA4, A0A0D3GG96, A0A0D3GKK1, A0A0D3GSI7, A0A0D3H0N5, A0A0D3HBQ6, A0A0D3HC25, A0A0D3HEE1, A0A0D3HHN9, A0A0D3HQV7, A0A0D3HTJ5
Glycosyl transferase 64 domain, and Exostosin, GT47 domain: A0A0D3EY40, A0A0D3FMJ0, A0A0D3FVC2, A0A0D3FZ69, A0A0D3GAA4, A0A0D3GG96, A0A0D3GKK1, A0A0D3GSI7, A0A0D3HBQ6, A0A0D3HEE1, A0A0D3HTJ5
Glycosyl transferase 64 domain, and Exostosin, GT47 domain: A0A0D3FMJ0, A0A0D3FVC2, A0A0D3FZ69, A0A0D3GKK1, A0A0D3HBQ6, A0A0D3HEE1
Glycosyl transferase 64 domain, and Exostosin, GT47 domain: A0A0D3EY40, A0A0D3GAA4, A0A0D3GG96, A0A0D3GSI7, A0A0D3HTJ5
Mixed, incl. Glycosyltransferase 34, and Ornithine transport: A0A0D3FDQ1, A0A0D3FHF0, A0A0D3FHF1, A0A0D3FHJ4, A0A0D3FHJ5, A0A0D3GGP0, A0A0D3GHF0, A0A0D3GS29, A0A0D3HEE2, A0A0D3HGW0, A0A0D3HRG7, A0A0D3HSM1
Glycosyltransferase 34, and Ornithine transport: A0A0D3FHF1, A0A0D3FHJ4, A0A0D3GGP0, A0A0D3HGW0, A0A0D3HRG7
Mixed, incl. Regulation of macroautophagy, and SLC35B1-4/HUT1: A0A0D3EQT2, A0A0D3EVB4, A0A0D3EXZ4, A0A0D3FTW4, A0A0D3GIA6, A0A0D3HVV7
Mixed, incl. Domain of unknown function DUF4094, and E+ motif: A0A0D3EQQ2, A0A0D3F124, A0A0D3F135, A0A0D3F138, A0A0D3HCI9, A0A0D3HCU7
Mixed, incl. Morc, S5 domain 2-like, and Exon-exon junction complex: A0A0D3EM08, A0A0D3EN10, A0A0D3EQ00, A0A0D3ER49, A0A0D3ESE4, A0A0D3EZF0, A0A0D3FGH7, A0A0D3FHH9, A0A0D3G0V8, A0A0D3G1H3, A0A0D3G4G6, A0A0D3GGN6, A0A0D3GVI0, A0A0D3GXP5, A0A0D3GYN9, A0A0D3H153, A0A0D3H154, A0A0D3HBR7, A0A0D3HDZ4, A0A0D3HE04, A0A0D3HGZ0, A0A0D3HL39, A0A0D3HLJ2, A0A0D3HS19, A0A0D3HS20, A0A0D3HSQ4, A0A0D3HUU9
Mostly uncharacterized, incl. Exon-exon junction complex, and GSKIP domain superfamily: A0A0D3EN10, A0A0D3EQ00, A0A0D3ESE4, A0A0D3FGH7, A0A0D3G0V8, A0A0D3G1H3, A0A0D3G4G6, A0A0D3GVI0, A0A0D3GXP5, A0A0D3H153, A0A0D3H154, A0A0D3HGZ0, A0A0D3HL39, A0A0D3HS19, A0A0D3HS20, A0A0D3HSQ4, A0A0D3HUU9
Mixed, incl. Exon-exon junction complex, and GSKIP domain superfamily: A0A0D3EN10, A0A0D3EQ00, A0A0D3ESE4, A0A0D3FGH7, A0A0D3G0V8, A0A0D3G1H3, A0A0D3G4G6, A0A0D3GVI0, A0A0D3HGZ0, A0A0D3HL39, A0A0D3HSQ4, A0A0D3HUU9
Mixed, incl. GSKIP domain superfamily, and Pentatricopeptide repeat-containing protein DG1/EMB2279-like: A0A0D3EQ00, A0A0D3ESE4, A0A0D3G0V8, A0A0D3G1H3, A0A0D3GVI0, A0A0D3HGZ0, A0A0D3HUU9
Morc, S5 domain 2-like, and Phospholipid homeostasis: A0A0D3EM08, A0A0D3FHH9, A0A0D3GGN6, A0A0D3GYN9, A0A0D3HBR7, A0A0D3HLJ2
Mixed, incl. Regulation of ethylene-activated signaling pathway, and Respiratory chain complex II: A0A0D3EP27, A0A0D3EY80, A0A0D3EYE4, A0A0D3EZB8, A0A0D3EZZ3, A0A0D3F242, A0A0D3F690, A0A0D3F8D2, A0A0D3FEE1, A0A0D3FHX7, A0A0D3FMV4, A0A0D3FRN9, A0A0D3FVR5, A0A0D3FW74, A0A0D3FYI7, A0A0D3G1U2, A0A0D3G1V4, A0A0D3G4G7, A0A0D3G6V1, A0A0D3GAV5, A0A0D3GIG6, A0A0D3GIH5, A0A0D3GME8, A0A0D3GNR5, A0A0D3GPH9, A0A0D3GRQ0, A0A0D3GT68, A0A0D3GV50, A0A0D3GVQ0, A0A0D3H1Z7, A0A0D3H2K6, A0A0D3H635, A0A0D3H638, A0A0D3H645, A0A0D3H655, A0A0D3H6A9, A0A0D3H8C5, A0A0D3H8E0, A0A0D3HAB9, A0A0D3HCE8, A0A0D3HJP8, A0A0D3HM83, A0A0D3HM89, A0A0D3HVJ5
Mixed, incl. Regulation of ethylene-activated signaling pathway, and Respiratory chain complex II: A0A0D3EP27, A0A0D3EYE4, A0A0D3EZB8, A0A0D3EZZ3, A0A0D3F242, A0A0D3F690, A0A0D3F8D2, A0A0D3FEE1, A0A0D3FHX7, A0A0D3FMV4, A0A0D3FRN9, A0A0D3FVR5, A0A0D3G1U2, A0A0D3G1V4, A0A0D3G6V1, A0A0D3GAV5, A0A0D3GIH5, A0A0D3GME8, A0A0D3GNR5, A0A0D3GPH9, A0A0D3GRQ0, A0A0D3GT68, A0A0D3GV50, A0A0D3GVQ0, A0A0D3H1Z7, A0A0D3H2K6, A0A0D3H635, A0A0D3H638, A0A0D3H645, A0A0D3H655, A0A0D3H6A9, A0A0D3H8C5, A0A0D3H8E0, A0A0D3HAB9, A0A0D3HCE8
Mixed, incl. Regulation of ethylene-activated signaling pathway, and Ethylene insensitive 3: A0A0D3EP27, A0A0D3EZB8, A0A0D3F242, A0A0D3F690, A0A0D3F8D2, A0A0D3FEE1, A0A0D3FHX7, A0A0D3FMV4, A0A0D3FRN9, A0A0D3G1U2, A0A0D3G1V4, A0A0D3GAV5, A0A0D3GIH5, A0A0D3GME8, A0A0D3GNR5, A0A0D3GPH9, A0A0D3GT68, A0A0D3GV50, A0A0D3H1Z7, A0A0D3H2K6, A0A0D3H635, A0A0D3H638, A0A0D3H645, A0A0D3H655, A0A0D3H8C5, A0A0D3H8E0, A0A0D3HAB9
Mixed, incl. Ethylene insensitive 3, and Ethylene-insensitive protein 2: A0A0D3F242, A0A0D3F8D2, A0A0D3FHX7, A0A0D3FMV4, A0A0D3FRN9, A0A0D3GAV5, A0A0D3GIH5, A0A0D3GME8, A0A0D3GNR5, A0A0D3GPH9, A0A0D3GV50, A0A0D3H1Z7, A0A0D3H8C5, A0A0D3HAB9
Ethylene-insensitive protein 2, and Ethylene insensitive 3: A0A0D3FMV4, A0A0D3GIH5, A0A0D3GME8, A0A0D3GV50, A0A0D3H1Z7, A0A0D3H8C5
Ethylene insensitive 3, and Ethylene-responsive transcription factor: A0A0D3F8D2, A0A0D3FHX7, A0A0D3FRN9, A0A0D3GAV5, A0A0D3HAB9
